Proline biosynthesis in Neoasaia chiangmaiensis NBRC 101099

Genome GCF_002005465.1 (Alphaproteobacteria); 4 of 4 orthologous groups present.

- ProB, Glutamate 5-kinase (COG0263; EC 2.7.2.11): A0U93_RS01380 (WP_147150878.1, 378 aa)
  L-glutamate + ATP = L-glutamyl 5-phosphate + ADP
- ProA, Gamma-glutamyl phosphate reductase (COG0014; EC 1.2.1.41): A0U93_RS09385 (WP_077807126.1, 419 aa)
  L-glutamate 5-semialdehyde + phosphate + NADP(+) = L-glutamyl 5-phosphate + NADPH + H(+)
- ProC, Pyrroline-5-carboxylate reductase (COG0345; EC 1.5.1.2): A0U93_RS09305 (WP_077807114.1, 270 aa)
  (1) L-proline + NAD(+) = (S)-1-pyrroline-5-carboxylate + NADH + 2 H(+). (2) L-proline + NADP(+) = (S)-1-pyrroline-5-carboxylate + NADPH + 2 H(+)
- OCDMu, Ornithine cyclodeaminase (COG2423; EC 4.3.1.12): A0U93_RS00530 (WP_077805642.1, 319 aa), A0U93_RS11575 (WP_077807474.1, 299 aa)
  L-ornithine = L-proline + NH4(+)
